Target: Stk39
Organism: Mus musculus (translated from human by orthology)
Identifier: Q9Z1W9
Protein name: STE20/SPS1-related proline-alanine-rich protein kinase

Regulation collected from pathway and interaction resources:
Wnk4 (Serine/threonine-protein kinase WNK4) activates Stk39 [HINT, HPRD, PhosphoPoint, REACH, SIGNOR, Sparser, iPTMnet; PMID 14563843, 15930150, 16990453, 24097229, 27942049]
Wnk1 (Serine/threonine-protein kinase WNK1) activates Stk39 [HPRD, KEGG, Kinexus, PhosphoNetworks, PhosphoPoint, PhosphoSite, SIGNOR, iPTMnet, phosphoELM; PMID 16083423, 18088087, 17190791, 18270262]
Aatk inhibits Stk39 [SignaLink3; PMID 14563843, 17267545, 23331499]
Wnk2 acts on Stk39 [PhosphoSite, iPTMnet; PMID 16083423, 21733846, 29092909]
Prkcq (Protein kinase C theta type) activates Stk39 [HPRD, HPRD-phos, Kinexus, NetPath, PhosphoNetworks, PhosphoPoint, PhosphoSite, SIGNOR, SPIKE, Wang, iPTMnet, phosphoELM; PMID 10980603, 14988727]
Stk39 (STE20/SPS1-related proline-alanine-rich protein kinase) acts on Stk39 [HINT, iPTMnet; PMID 10980603, 34726826]
Mapk14 (Mitogen-activated protein kinase 14) acts on Stk39 [HPRD, PhosphoPoint; PMID 10980603]
Strada (STE20-related kinase adapter protein alpha) acts on Stk39 [Kinexus; PMID 16382158]
Signalling regulators without a cited paper, each activates Stk39: Cd28, Cd80, Cd86, Tnf [Wang]; Taok2 [KEGG]
Ar (Androgen receptor) induces transcription of Stk39 [DoRothEA-A, HTRIdb, IntAct, PAZAR, ReMap, DoRothEA confidence A; PMID 20610535]
Foxp3 (Forkhead box protein P3) regulates transcription of Stk39 [HTRIdb; PMID 20554955]
Nfkb1 (Nuclear factor NF-kappa-B p105 subunit) induces transcription of Stk39 [TRRUST, DoRothEA confidence D; PMID 18787102]
Rela (Transcription factor p65) induces transcription of Stk39 [TRRUST, DoRothEA confidence D; PMID 18787102]
Phosphorylation at Thr243 by Wnk1 [PhosphoNetworks, PhosphoSite, SIGNOR, phosphoELM; PMID 16083423, 17190791]; Wnk4 [PhosphoSite, REACH, SIGNOR; PMID 16990453, 24097229]; Stk39 [PhosphoSite]
Phosphorylation at Thr247 by Stk39 [PhosphoSite]
Phosphorylation at Thr366 by Wnk2 [PhosphoSite]
Phosphorylation at Ser382 by Wnk4 [PhosphoSite]
Phosphorylation at Ser383 by Wnk1 [HPRD, PhosphoSite, SIGNOR, phosphoELM; PMID 16083423, 17190791, 18270262]; Wnk4 [PhosphoSite, SIGNOR, Sparser; PMID 16990453, 24097229]; Wnk2 [PhosphoSite]